Organism: Algoriphagus lacus. Proteins placed by automatic annotation (unreviewed entries).

Sub-pathway: phenylpyruvate from prephenate
Step 1 of 1: prephenate dehydratase (EC 4.2.1.51). Genes: D0X99_12270 (A0A418PRI8)
  prephenate + H(+) = 3-phenylpyruvate + CO2 + H2O [RHEA:21648]

Pathway: L-phenylalanine biosynthesis (amino-acid biosynthesis) in Algoriphagus lacus.
